Hexose metabolism in Calypte anna

Class: Carbohydrate metabolism. Proteins placed by automatic annotation (unreviewed entries).

Member: aldose 1-epimerase (EC 5.1.3.3). Genes: N300_05368 (A0A091IB35)
  alpha-D-glucose = beta-D-glucose [RHEA:10264]
  alpha-D-galactose = beta-D-galactose [RHEA:28675]
Member: hexokinase (EC 2.7.1.1); glucokinase (EC 2.7.1.2). Genes: N300_07707 (A0A091I970)
  D-glucose + ATP = D-glucose 6-phosphate + ADP + H(+) [RHEA:17825]
  a D-hexose + ATP = a D-hexose 6-phosphate + ADP + H(+) [RHEA:22740]
Member: hexokinase (EC 2.7.1.1); glucokinase (EC 2.7.1.2). Genes: N300_05472 (A0A091I1R9), N300_07706 (A0A091I5R9)
  D-glucose + ATP = D-glucose 6-phosphate + ADP + H(+) [RHEA:17825]
  a D-hexose + ATP = a D-hexose 6-phosphate + ADP + H(+) [RHEA:22740]
  D-fructose + ATP = D-fructose 6-phosphate + ADP + H(+) [RHEA:16125]
Member: hexokinase (EC 2.7.1.1); glucokinase (EC 2.7.1.2). Genes: N300_13003 (A0A091IAW4)
  D-glucose + ATP = D-glucose 6-phosphate + ADP + H(+) [RHEA:17825]
  a D-hexose + ATP = a D-hexose 6-phosphate + ADP + H(+) [RHEA:22740]
  D-fructose + ATP = D-fructose 6-phosphate + ADP + H(+) [RHEA:16125]
  D-mannose + ATP = D-mannose 6-phosphate + ADP + H(+) [RHEA:11028]
